Organism: Homo sapiens

Components:
SCGB2A2 (Mammaglobin-A, UniProt Q13296)
NOMO2 (BOS complex subunit NOMO2, UniProt Q5JPE7)
BRINP3 (BMP/retinoic acid-inducible neural-specific protein 3, UniProt Q76B58)
ADAMTS17 (A disintegrin and metalloproteinase with thrombospondin motifs 17, UniProt Q8TE56)
ADAMTS19 (A disintegrin and metalloproteinase with thrombospondin motifs 19, UniProt Q8TE59)
NXPE3 (NXPE family member 3, UniProt Q969Y0)

hu.MAP: huMAP3_06387.1
Evidence: machine learning method evidence used in automatic assertion (ECO:0008004)

Complex: Predicted complex ADAMTS17-ADAMTS19-BRINP3-NOMO2 and others
Complex Portal accession: CPX-15369